EMBL GEMs Sulfurospirillum cavolei UCH003: Vitamins and Cofactor Biosynthesis
Organism: Sulfurospirillum cavolei UCH003
5 reactions and 3 genes.
The model file names no subsystems; reactions are grouped by the subsystem or pathway that their identifiers have in BiGG, VMH, KEGG or MetaCyc, so a group may be only a fragment of its pathway.

- 2 S-Adenosyl-L-methionine + Coproporphyrinogen III + 2 NADPH + 2 Ferredoxin (oxidized form 4:2) → 2 CO2 + 2 5'-Deoxyadenosine + 2 H+ + 2 L-Methionine + 2 NADP+ + Protoporphyrinogen IX + 2 Ferredoxin (reduced form 4:2) in the cytosol. Oxygen Independent coproporphyrinogen-III oxidase, encoded by WP_060826746.1.
- 4-Amino-5-hydroxymethyl-2-methylpyrimidine + CTP → 4-Amino-2-methyl-5-phosphomethylpyrimidine + CDP + H+ in the cytosol. Hydroxymethylpyrimidine kinase (CTP), encoded by WP_060826252.1.
- 4-Amino-5-hydroxymethyl-2-methylpyrimidine + UTP → 4-Amino-2-methyl-5-phosphomethylpyrimidine + H+ + UDP in the cytosol. Hydroxymethylpyrimidine kinase (UTP), encoded by WP_060826252.1.
- 4-Amino-5-hydroxymethyl-2-methylpyrimidine + GTP → 4-Amino-2-methyl-5-phosphomethylpyrimidine + GDP + H+ in the cytosol. Hydroxymethylpyrimidine kinase (GTP), encoded by WP_060826252.1.
- D-4'-Phosphopantothenate + CTP + L-Cysteine → N-((R)-4-Phosphopantothenoyl)-L-cysteine + CDP + H+ + Phosphate in the cytosol. Phosphopantothenate-cysteine ligase (EC 6.3.2.5), encoded by WP_060825971.1.